Pathway: Fluorobenzoate degradation - Streptomyces violaceusniger
KEGG pathway svl00364
Organism: Streptomyces violaceusniger (Prokaryotes > Bacteria > Actinomycetota > Streptomyces)
The steps and any description are KEGG's general ones. This genome's genes are matched to them by orthology.
Class: Metabolism > Xenobiotics biodegradation and metabolism

## Reactions
  Bromoxynil => 3,5-Dibromo-4-hydroxybenzamide. Bromoxynil + H2O <=> 3,5-Dibromo-4-hydroxybenzamide (R07780, EC 4.2.1.84). Catalysed by nitrile hydratase subunit alpha: Strvi_5572; nitrile hydratase subunit beta: Strvi_5573.
  5-Fluoromuconolactone => 2-Maleylacetate. 5-Fluoromuconolactone + H2O <=> 2-Maleylacetate + Hydrofluoric acid (R08120, EC 3.1.1.45). Catalysed by carboxymethylenebutenolidase: Strvi_5479, Strvi_5109, Strvi_6214, Strvi_6215.
  3-Fluoro-cis,cis-muconate <=> 4-Fluoromuconolactone (R08116, EC 5.5.1.1). Catalysed by muconate cycloisomerase: Strvi_5164.
  4-Fluoromuconolactone => 2-Maleylacetate. 4-Fluoromuconolactone + H2O <=> 2-Maleylacetate + Hydrofluoric acid (R08121, EC 3.1.1.45). Catalysed by carboxymethylenebutenolidase: Strvi_5479, Strvi_5109, Strvi_6214, Strvi_6215.
